Organism: Anthoceros agrestis
Source: MapMan bin assignment (PLAZA 5.0)

Genes assigned to this bin (1):
- AagrBONN_evm.TU.Sc2ySwM_228.4367

MapMan bin: Polyamine metabolism > spermidine biosynthesis > thermospermine synthase
Identifier: 8.2.4
Parent bin: Polyamine metabolism > spermidine biosynthesis
